# Coenzyme metabolism > chlorophyll metabolism > chlorophyll biosynthesis > Mg-protoporphyrin IX monomethylester cyclase complex

Organism: Solanum tuberosum
Source: MapMan bin assignment (PLAZA 5.0)

Coenzyme metabolism > chlorophyll metabolism > chlorophyll biosynthesis > Mg-protoporphyrin IX monomethylester cyclase complex > catalytic component CRD1 (1):
LOC102600334

Coenzyme metabolism > chlorophyll metabolism > chlorophyll biosynthesis > Mg-protoporphyrin IX monomethylester cyclase complex > scaffolding component LCAA (1):
- LOC102589514 (uncharacterized LOC102589514)

Identifier: 7.13.1.3
Parent bin: Coenzyme metabolism > chlorophyll metabolism > chlorophyll biosynthesis
Child terms with annotated genes: Coenzyme metabolism > chlorophyll metabolism > chlorophyll biosynthesis > Mg-protoporphyrin IX monomethylester cyclase complex > catalytic component CRD1 (1); Coenzyme metabolism > chlorophyll metabolism > chlorophyll biosynthesis > Mg-protoporphyrin IX monomethylester cyclase complex > scaffolding component LCAA (1)
